Redox homeostasis > thiol-based redox regulation > methionine sulfoxide reductase activities > methionine S-enantiomer sulfoxide reductase (MsrA)
Setaria viridis, MapMan bin assignment (PLAZA 5.0)

Identifier: 10.4.4.1
Parent bin: Redox homeostasis > thiol-based redox regulation > methionine sulfoxide reductase activities

Genes assigned to this bin (4):
- LOC117840903 (peptide methionine sulfoxide reductase A3)
- LOC117851616 (peptide methionine sulfoxide reductase A5)
- LOC117865340 (peptide methionine sulfoxide reductase A2-1)
- LOC117865387 (peptide methionine sulfoxide reductase A2-1)
